Carbon fixation in photosynthetic organisms - Neisseria dentiae
KEGG pathway ndn00710
Organism: Neisseria dentiae (Prokaryotes > Bacteria > Betaproteobacteria > Neisseria)
The steps and any description are KEGG's general ones. This genome's genes are matched to them by orthology.
Class: Metabolism > Energy metabolism

[CAM (Crassulacean acid metabolism), dark (module M00168, complete in this genome)]
1) Phosphoenolpyruvate + CO2 => Oxaloacetate. Orthophosphate + Oxaloacetate <=> H2O + Phosphoenolpyruvate + CO2 (R00345, EC 4.1.1.31). Catalysed by phosphoenolpyruvate carboxylase: ppc (H3L92_02380).
2) Oxaloacetate => (S)-Malate. (S)-Malate + NAD+ <=> Oxaloacetate + NADH + H+ (R00342, EC 1.1.1.37). Catalysed by malate dehydrogenase: H3L92_05850.

[Reductive pentose phosphate cycle (Calvin cycle) (module M00165, partly present)]
1) CO2 + D-Ribulose 1,5-bisphosphate => 3-Phospho-D-glycerate. Reaction R00024. No gene is listed for this step.
2) 3-Phospho-D-glycerate => 3-Phospho-D-glyceroyl phosphate. ATP + 3-Phospho-D-glycerate <=> ADP + 3-Phospho-D-glyceroyl phosphate (R01512, EC 2.7.2.3). Catalysed by phosphoglycerate kinase: H3L92_11455.
3) 3-Phospho-D-glyceroyl phosphate => D-Glyceraldehyde 3-phosphate. D-Glyceraldehyde 3-phosphate + Orthophosphate + NAD+ <=> 3-Phospho-D-glyceroyl phosphate + NADH + H+ (R01061, EC 1.2.1.12). Catalysed by glyceraldehyde 3-phosphate dehydrogenase (phosphorylating): gap (H3L92_04045), gap (H3L92_11350).
4) D-Glyceraldehyde 3-phosphate <=> Glycerone phosphate (R01015, EC 5.3.1.1). Catalysed by triosephosphate isomerase (TIM): H3L92_12845.
5) D-Glyceraldehyde 3-phosphate + Glycerone phosphate => D-Fructose 1,6-bisphosphate. D-Fructose 1,6-bisphosphate <=> Glycerone phosphate + D-Glyceraldehyde 3-phosphate (R01068, EC 4.1.2.13). Catalysed by fructose-bisphosphate aldolase, class II: H3L92_08900.
6) D-Fructose 1,6-bisphosphate => D-Fructose 6-phosphate. D-Fructose 1,6-bisphosphate + H2O <=> D-Fructose 6-phosphate + Orthophosphate (R00762, EC 3.1.3.11). Catalysed by fructose-1,6-bisphosphatase I: H3L92_03245.
7) D-Fructose 6-phosphate + D-Glyceraldehyde 3-phosphate <=> D-Erythrose 4-phosphate + D-Xylulose 5-phosphate (R01067, EC 2.2.1.1). Catalysed by transketolase: tkt (H3L92_02790).
8) D-Erythrose 4-phosphate + Glycerone phosphate => Sedoheptulose 1,7-bisphosphate. Sedoheptulose 1,7-bisphosphate <=> Glycerone phosphate + D-Erythrose 4-phosphate (R01829, EC 4.1.2.13). Catalysed by fructose-bisphosphate aldolase, class II: H3L92_08900.
9) From the product of step 7: D-Erythrose 4-phosphate + D-Fructose 6-phosphate => Sedoheptulose 7-phosphate + D-Glyceraldehyde 3-phosphate. Sedoheptulose 7-phosphate + D-Glyceraldehyde 3-phosphate <=> D-Erythrose 4-phosphate + D-Fructose 6-phosphate (R08575, EC 2.2.1.2). Catalysed by transaldolase: tal (H3L92_08730).
10) From the product of step 8: Sedoheptulose 1,7-bisphosphate => Sedoheptulose 7-phosphate. Reaction R01845. No gene is listed for this step.
11) Sedoheptulose 7-phosphate + D-Glyceraldehyde 3-phosphate <=> D-Ribose 5-phosphate + D-Xylulose 5-phosphate (R01641, EC 2.2.1.1). Catalysed by transketolase: tkt.
12) D-Ribose 5-phosphate <=> D-Ribulose 5-phosphate (R01056, EC 5.3.1.6). Catalysed by ribose 5-phosphate isomerase A: rpiA (H3L92_07185).
13) From the product of step 11: D-Xylulose 5-phosphate => D-Ribulose 5-phosphate. D-Ribulose 5-phosphate <=> D-Xylulose 5-phosphate (R01529, EC 5.1.3.1). Catalysed by ribulose-phosphate 3-epimerase: rpe (H3L92_05060).
14) D-Ribulose 5-phosphate => D-Ribulose 1,5-bisphosphate. Reaction R01523. No gene is listed for this step.

[Further reactions]
* (S)-Malate <=> Pyruvate + CO2. (S)-Malate + NADP+ <=> Pyruvate + CO2 + NADPH + H+ (R00216, EC 1.1.1.40). Catalysed by malate dehydrogenase (oxaloacetate-decarboxylating)(NADP+): H3L92_04720.

[Modules complete in this genome]
* CAM (Crassulacean acid metabolism), dark (M00168)
